Pathway: Ribosome - Rhizorhabdus wittichii RW1
KEGG pathway swi03010
Organism: Rhizorhabdus wittichii RW1 (Prokaryotes > Bacteria > Alphaproteobacteria > Rhizorhabdus)
Genes are placed on KEGG's reference pathway by orthology. The organism may not use every step.
Class: Genetic Information Processing > Translation

Genes
* Swit_R0031: 16S ribosomal RNA [K01977]
* Swit_R0040: 16S ribosomal RNA [K01977]
* Swit_R0028: 23S ribosomal RNA [K01980]
* Swit_R0043: 23S ribosomal RNA [K01980]
* Swit_R0027: 5S ribosomal RNA [K01985]
* Swit_R0044: 5S ribosomal RNA [K01985]
* Swit_2456: SSU ribosomal protein S1P [K02945]
* Swit_0460: SSU ribosomal protein S2P [K02967]
* Swit_1347: SSU ribosomal protein S3P [K02982]
* Swit_1140: SSU ribosomal protein S4P [K02986]
* Swit_1336: SSU ribosomal protein S5P [K02988]
* Swit_1357: SSU ribosomal protein S7P [K02992]
* Swit_1339: SSU ribosomal protein S8P [K02994]
* Swit_4594: SSU ribosomal protein S9P [K02996]
* Swit_1354: SSU ribosomal protein S10P [K02946]
* Swit_1327: SSU ribosomal protein S11P [K02948]
* Swit_1358: SSU ribosomal protein S12P [K02950]
* Swit_1328: SSU ribosomal protein S13P [K02952]
* Swit_1340: SSU ribosomal protein S14P [K02954]
* Swit_3809: SSU ribosomal protein S15P [K02956]
* Swit_2657: SSU ribosomal protein S16P [K02959]
* Swit_1344: SSU ribosomal protein S17P [K02961]
* Swit_0084: SSU ribosomal protein S18P [K02963]
* Swit_1349: SSU ribosomal protein S19P [K02965]
* Swit_4886: SSU ribosomal protein S20P [K02968]
* Swit_3869: SSU ribosomal protein S21P [K02970]
* Swit_2564: LSU ribosomal protein L1P [K02863]
* Swit_1350: LSU ribosomal protein L2P [K02886]
* Swit_1353: LSU ribosomal protein L3P [K02906]
* Swit_1352: LSU ribosomal protein L4P [K02926]
* Swit_1341: LSU ribosomal protein L5P [K02931]
* Swit_1338: LSU ribosomal protein L6P [K02933]
* Swit_0083: LSU ribosomal protein L9P [K02939]
* Swit_3477: LSU ribosomal protein L10P [K02864]
* Swit_2563: LSU ribosomal protein L11P [K02867]
* Swit_3476: LSU ribosomal protein L12P [K02935]
* Swit_4595: LSU ribosomal protein L13P [K02871]
* Swit_1343: LSU ribosomal protein MRPL14P [K02874]
* Swit_1334: LSU ribosomal protein L15P [K02876]
* Swit_1346: LSU ribosomal protein L16P [K02878]
* Swit_1325: LSU ribosomal protein L17P [K02879]
* Swit_1337: LSU ribosomal protein L18P [K02881]
* Swit_2663: LSU ribosomal protein L19P [K02884]
* Swit_2431: LSU ribosomal protein L20P [K02887]
* Swit_3891: LSU ribosomal protein L21P [K02888]
* Swit_1348: LSU ribosomal protein L22P [K02890]
* Swit_1351: LSU ribosomal protein L23P [K02892]
* Swit_1342: LSU ribosomal protein L24P [K02895]
* Swit_1377: LSU ribosomal protein L25P [K02897]
* Swit_3892: LSU ribosomal protein L27P [K02899]
* Swit_2326: LSU ribosomal protein L28P [K02902]
* Swit_1345: LSU ribosomal protein L29P [K02904]
* Swit_1335: LSU ribosomal protein L30P [K02907]
* Swit_0471: LSU ribosomal protein L31P [K02909]
* Swit_3554: LSU ribosomal protein L32P [K02911]
* Swit_2780: LSU ribosomal protein L33P [K02913]
* Swit_3614: LSU ribosomal protein L34P [K02914]
* Swit_2432: LSU ribosomal protein L35P [K02916]
* Swit_3115: LSU ribosomal protein L36P [K02919]
